G1 Phase

Organism: Sus scrofa
Source: Reactome R-SSC-69236; GO: mitotic G1 phase (GO:0000080)

Inferred computationally, by protein orthology, from the curated human pathway; names of forms and residue numbers follow that pathway's proteins.

Part of: Mitotic G1 phase and G1/S transition
Sub-pathways:
- Cyclin D associated events in G1

Members (sub-pathways included) (44): ABL1, CCND1, CCND2, CCND3, CCNE1, CCNE2, CCNH, CDK2, CDK4, CDK6, CDK7, CDKN1A, CDKN1B, CDKN1C, CDKN2A, CDKN2B, CDKN2C, CKS1B, E2F1, E2F2, E2F3, E2F4, E2F5, JAK2, LYN, MNAT1, PPP2CA, PPP2CB, PPP2R1A, PPP2R1B, PPP2R2A, PPP2R3B, PTK6, RB1, RBL1, RBL2, RPS27A, SKP1, SKP2, SRC, TFDP1, TFDP2, UBA52, UBC